Gut microbiome atlas model msp_0472: Tropane, piperidine and pyridine alkaloid biosynthesis
Organism: unclassified Clostridiales Family XIII. Incertae Sedis (metagenomic species pangenome msp_0472)
3 reactions.
The model file names no subsystems; reactions are grouped by the subsystem or pathway that their identifiers have in BiGG, VMH, KEGG or MetaCyc, so a group may be only a fragment of its pathway.

1. L-Lysine:NAD+ 6-oxidoreductase (deaminating), EC 1.4.1.18
   NADH + NH3 + H+ + Allysine -> H2O + NAD + L-Lysine  (cytosol)

2. L-Lysine:NAD+ 6-oxidoreductase (deaminating), EC 1.4.1.18
   H2O + NAD + L-Lysine <-> NADH + NH3 + H+ + 2-Aminoadipate 6-semialdehyde  (cytosol)

3. 2-Aminoadipate 6-semialdehyde, EC 1.4.1.18
   2-Aminoadipate 6-semialdehyde -> H2O + H+ + delta1-Piperideine-6-L-carboxylate  (cytosol)